# O-Antigen nucleotide sugar biosynthesis - Deinococcus grandis
KEGG pathway dga00541
Organism: Deinococcus grandis (Prokaryotes > Bacteria > Deinococcota > Deinococcus)
Derived from the reference map by orthology, which does not show that the pathway is active here.
Class: Metabolism > Glycan biosynthesis and metabolism

The O-antigen is a repetitive glycan polymer with a repeat unit of two to six sugar residues, and comprises the outermost and immunogenic domain of the lipopolysaccharide (map00540). Most of the sugar residues are derived from nucleotide sugars and the genes for their biosynthesis seem to be well conserved among Gram-negative bacterial species. They include UDP-sugars synthesized from Glc-1P via UDP-Glc or from GlcNAc-1P via UDP-GlcNAc, GDP-sugars synthesized from Fru-6P via GDP-Man, and dTDP-sugars and CDP-sugars synthesized from Glc-1P via dTDP-Glc and CDP-Glc, respectively. CMP-sugars are also synthesized from UDP-GlcNAc. The O-antigen nucleotide sugar biosynthesis genes often form gene clusters with glycosyltransferase genes and other processing genes such as for translocation and polymerization.

[dTDP-L-Rha biosynthesis, Glc-1P => dTDP-L-Rha (module M00793, complete in this genome)]
Step 1: D-Glucose 1-phosphate => dTDP-glucose. dTTP + D-Glucose 1-phosphate <=> Diphosphate + dTDP-glucose (R02328, EC 2.7.7.24). Catalysed by glucose-1-phosphate thymidylyltransferase: DEGR_27260, DEGR_29910, DEGR_30020.
Step 2: dTDP-glucose => dTDP-4-oxo-6-deoxy-D-glucose. dTDP-glucose <=> dTDP-4-oxo-6-deoxy-D-glucose + H2O (R06513, EC 4.2.1.46). Catalysed by dTDP-glucose 4,6-dehydratase: DEGR_29920.
Step 3: dTDP-4-oxo-6-deoxy-D-glucose <=> dTDP-4-dehydro-beta-L-rhamnose (R06514, EC 5.1.3.13). Catalysed by dTDP-4-dehydrorhamnose 3,5-epimerase: DEGR_29900.
Step 4: dTDP-4-dehydro-beta-L-rhamnose => dTDP-L-rhamnose. dTDP-L-rhamnose + NADP+ <=> dTDP-4-dehydro-beta-L-rhamnose + NADPH + H+ (R02777, EC 1.1.1.133). Catalysed by dTDP-4-dehydrorhamnose reductase: DEGR_29890.

[Further reactions]
N-Acetyl-D-mannosamine => N-Acetyl-D-mannosamine 6-phosphate. ATP + N-Acetyl-D-mannosamine <=> ADP + N-Acetyl-D-mannosamine 6-phosphate (R02705, EC 2.7.1.60). Catalysed by N-acylmannosamine kinase: nanK (DEGR_15290).
UDP-N-acetyl-alpha-D-glucosamine <=> UDP-N-acetyl-D-mannosamine (R00420, EC 5.1.3.14). Catalysed by UDP-N-acetylglucosamine 2-epimerase (non-hydrolysing): DEGR_16930.
D-Mannose 1-phosphate <=> GDP-mannose. GTP + D-Mannose 1-phosphate <=> Diphosphate + GDP-mannose (R00885, EC 2.7.7.13). Catalysed by mannose-1-phosphate guanylyltransferase: DEGR_30010, DEGR_34400.
N-Acetyl-alpha-D-glucosamine 1-phosphate => UDP-N-acetyl-alpha-D-glucosamine. UTP + N-Acetyl-alpha-D-glucosamine 1-phosphate <=> Diphosphate + UDP-N-acetyl-alpha-D-glucosamine (R00416, EC 2.7.7.23). Catalysed by bifunctional UDP-N-acetylglucosamine pyrophosphorylase / glucosamine-1-phosphate N-acetyltransferase: glmU (DEGR_06340).

[Compounds on the reference map, across all species]
UDP-glucose; UDP-N-acetyl-alpha-D-glucosamine; UDP-alpha-D-galactose; D-Fructose 6-phosphate; GDP-mannose; D-Glucose 1-phosphate; CMP-N-acetylneuraminate; UDP-glucuronate; UDP-N-acetyl-D-galactosamine; N-Acetylneuraminate; D-Mannose 6-phosphate; GDP-L-fucose; CDP-glucose; UDP-D-galacturonate; D-Mannose 1-phosphate; N-Acetyl-D-mannosamine; dTDP-4-dehydro-beta-L-rhamnose; dTDP-glucose; UDP-N-acetyl-D-mannosamine; CDP-4-dehydro-6-deoxy-D-glucose; GDP-4-dehydro-6-deoxy-D-mannose; CDP-abequose; UDP-L-iduronate; GDP-6-deoxy-D-talose; GDP-6-deoxy-D-mannose; dTDP-6-deoxy-beta-L-talose; dTDP-L-rhamnose; CDP-3,6-dideoxy-D-glucose; CDP-3,6-dideoxy-D-mannose; UDP-alpha-D-galactofuranose; dTDP-4-amino-4,6-dideoxy-D-glucose; CDP-4-dehydro-3,6-dideoxy-D-glucose; dTDP-4-amino-4,6-dideoxy-D-galactose; N-Acetyl-alpha-D-glucosamine 1-phosphate; UDP-N-acetyl-2-amino-2-deoxy-D-glucuronate; UDP-2-acetamido-4-dehydro-2,6-dideoxyglucose; UDP-2-acetamido-4-amino-2,4,6-trideoxy-alpha-D-glucose; dTDP-4-acetamido-4,6-dideoxy-D-glucose; UDP-N-acetyl-D-mannosaminouronate; dTDP-D-fucose; dTDP-4-oxo-6-deoxy-D-glucose; dTDP-3-oxo-6-deoxy-D-glucose; dTDP-3-amino-3,6-dideoxy-D-glucose; UDP-N-acetyl-D-galactosaminuronic acid; CDP-4-dehydro-3,6-dideoxy-D-glucose epimer; CDP-ascarylose; UDP-2,3-diacetamido-2,3-dideoxy-alpha-D-glucuronate; UDP-2,3-diacetamido-2,3-dideoxy-alpha-D-mannuronate; UDP-2-acetamido-2,6-dideoxy-beta-L-arabino-hexos-4-ulose; dTDP-3-amino-3,6-dideoxy-alpha-D-galactopyranose; dTDP-3-dehydro-6-deoxy-alpha-D-galactopyranose; UDP-4-amino-4,6-dideoxy-N-acetyl-beta-L-altrosamine; UDP-2,4-bis(acetamido)-2,4,6-trideoxy-beta-L-altropyranose; 2,4-Bis(acetamido)-2,4,6-trideoxy-beta-L-altropyranose; Pseudaminic acid; CMP-pseudaminic acid; dTDP-3-acetamido-3,6-dideoxy-alpha-D-galactopyranose; UDP-2-acetamido-3-amino-2,3-dideoxy-alpha-D-glucuronate; UDP-2-acetamido-2-deoxy-alpha-D-ribo-hex-3-uluronate; dTDP-4-acetamido-4,6-dideoxy-alpha-D-galactose; GDP-4-dehydro-3,6-dideoxy-alpha-D-mannose; GDP-beta-L-colitose; GDP-4-amino-4,6-dideoxy-alpha-D-mannose; GDP-4-acetamido-4,6-dideoxy-alpha-D-mannose; dTDP-alpha-D-fucofuranose; UDP-2-acetamido-2,6-dideoxy-beta-L-talose; UDP-2-acetamido-2,6-dideoxy-beta-L-lyxo-4-hexulose; UDP-N-acetyl-beta-L-fucosamine; UDP-2-acetamido-2-deoxy-alpha-D-galacturonamide; UDP-2,3-dideoxy-2-acetamido-3-acetamidino-alpha-D-mannuronic acid; UDP-2-acetamido-4-(D-alanylamino)-2,4,6-trideoxy-alpha-D-glucopyranose; UDP-2-acetamido-4-(D-alanylamino)-2,4,6-trideoxy-alpha-D-mannopyranose; 2-Acetamido-4-(D-alanylamino)-2,4,6-trideoxy-D-mannopyranose; 5-N-Acetyl-7-N-(D-alanyl)-legionaminic acid; CMP-5-N-acetyl-7-N-(D-alanyl)-legionaminic acid; UDP-2,4-diacetamido-2,4,6-trideoxy-beta-L-idose; UDP-2,4-diacetamido-2,4,6-trideoxy-beta-L-gulose; 2,4-Diacetamido-2,4,6-trideoxy-beta-L-gulose; 5,7-Diacetamido-3,5,7,9-tetradeoxy-L-glycero-D-galacto-non-2-ulosonic acid; CMP-5,7-diacetamido-3,5,7,9-tetradeoxy-L-glycero-D-galacto-non-2-ulosonic acid; dTDP-3-acetamido-3,6-dideoxy-alpha-D-glucose; UDP-2-acetamido-2,6-dideoxy-beta-L-mannose; UDP-2-acetamido-2,6-dideoxy-beta-L-glucose; UDP-2-acetamido-2,6-dideoxy-alpha-D-galactose; UDP-2-acetamido-2,6-dideoxy-alpha-D-glucose; UDP-2,6-dideoxy-2-acetamidino-beta-L-galactose; UDP-4-amino-4,6-dideoxy-N-acetyl-beta-L-idosamine; GDP-N-formyl-alpha-D-perosamine; UDP-2-acetamido-4-amino-2,4,6-trideoxy-D-galactose; UDP-2-acetamido-2-deoxy-L-altruronic acid

[Modules complete in this genome]
dTDP-L-Rha biosynthesis, Glc-1P => dTDP-L-Rha (M00793)

[Related pathways]
Amino sugar and nucleotide sugar metabolism
